Pyrimidine biosynthesis in Mameliella alba KU6B

Genome GCF_011405015.1 (Alphaproteobacteria); 9 of 10 orthologous groups present.

- PyrB, Asparta (COG0540; Hte carbamoyltransferase, catalytic subunit): KU6B_RS22175 (WP_043141592.1, 316 aa)
- PyrC, Dihydroorotase (COG0418; EC 3.5.2.3): KU6B_RS14620 (WP_172430124.1, 344 aa)
  (S)-dihydroorotate + H2O = N-carbamoyl-L-aspartate + H(+)
- AllB, Dihydroorotase (COG0044; EC 3.5.2.3): KU6B_RS19795 (WP_172430640.1, 485 aa), KU6B_RS22195 (WP_172430857.1, 433 aa)
  (S)-dihydroorotate + H2O = N-carbamoyl-L-aspartate + H(+)
- PyrD, Dihydroorotate dehydrogenase (COG0167; EC 1.3.5.2): KU6B_RS19775 (WP_172430637.1, 434 aa), KU6B_RS21840 (WP_172430831.1, 352 aa)
  (S)-dihydroorotate + a quinone = orotate + a quinol
- PyrE, Orotate phosphoribosyltransferase (COG0461; EC 2.4.2.10): KU6B_RS14635 (WP_172430127.1, 223 aa)
  orotidine 5'-phosphate + diphosphate = orotate + 5-phospho-alpha-D-ribose 1-diphosphate
- PyrF, Orotidine-5'-phosphate decarboxylase (COG0284; EC 4.1.1.23): KU6B_RS01210 (WP_043145961.1, 239 aa)
  orotidine 5'-phosphate + H(+) = UMP + CO2
- Adk, Adenylate kinase (COG0563; EC 2.7.4.3): KU6B_RS01895 (WP_043137346.1, 214 aa), KU6B_RS16085 (WP_252979595.1, 200 aa)
  AMP + ATP = 2 ADP
- Ndk, Nucleoside diphosphate kinase (COG0105; EC 2.7.4.6): KU6B_RS10935 (WP_043143476.1, 140 aa)
  (1) a ribonucleoside 5'-diphosphate + ATP = a ribonucleoside 5'-triphosphate + ADP. (2) a 2'-deoxyribonucleoside 5'-diphosphate + ATP = a 2'-deoxyribonucleoside 5'-triphosphate + ADP
- PyrG, CTP synthase (UTP-ammonia lyase) (COG0504; EC 6.3.4.2): KU6B_RS17950 (WP_043137979.1, 547 aa)
  UTP + L-glutamine + ATP + H2O = CTP + L-glutamate + ADP + phosphate + 2 H(+)
Not found in this genome: PyrH (COG0528)
